Borrelia recurrentis PAbJ
=========================

Carbohydrate-active enzymes of this genome, by CAZy family (locus or protein name [GenBank protein]).
Taxonomy ID: 44449
Lineage: cellular organisms; Bacteria; Pseudomonadati; Spirochaetota; Spirochaetia; Spirochaetales; Borreliaceae; Borrelia
Glycoside Hydrolases (GH) in 5 proteins; GlycosylTransferases (GT) in 5 proteins; Carbohydrate Esterases (CE) in 1 proteins; Carbohydrate-Binding Modules (CBM) in 3 proteins

GH3 (2): ACE4V2_04270 [XHM47897.1]; ACE4V2_01170 [XHM47919.1]
GH23 (1): ACE4V2_02970 [XHM47662.1]
GH63 (1): ACE4V2_02405 [XHM47557.1]
GHnc (1): ACE4V2_01645 [XHM47425.1]
GT2 (1): ACE4V2_01405 [XHM47383.1]
GT4 (1): ACE4V2_02020 [XHM47492.1]
GT28 (1): ACE4V2_00420 (MurG) [XHM47904.1]
GT119 (2): ACE4V2_00665 (RodA) [XHM47267.1]; ACE4V2_02755 (FtsW) [XHM47621.1]
CE9 (1): ACE4V2_03550 (NagA) [XHM47762.1]
CBM50 (1): ACE4V2_00445 [XHM47228.1]
CBM50+CBM50 (1): ACE4V2_02955 [XHM47659.1]
CBM50+CBM50+CBM50+CBM50+CBM50 (1): ACE4V2_01140 [XHM47344.1]